A KEGG organism pathway
Organism: Magallana angulata (Portugese oyster) (Eukaryotes > Animals > other Protostomes > Mollusks)
Projected from a reference pathway through KEGG orthologs, so not all of it need apply to this organism.

[Reaction sequence 1]
1) 3-Phospho-D-glycerate <=> 3-Phosphonooxypyruvate. 3-Phospho-D-glycerate + NAD+ <=> 3-Phosphonooxypyruvate + NADH + H+ (R01513, EC 1.1.1.95). Catalysed by D-3-phosphoglycerate dehydrogenase / 2-oxoglutarate reductase: 128164276.
2) 3-Phosphonooxypyruvate <=> O-Phospho-L-serine. O-Phospho-L-serine + 2-Oxoglutarate <=> 3-Phosphonooxypyruvate + L-Glutamate (R04173, EC 2.6.1.52). Catalysed by phosphoserine aminotransferase: 128172166.
3) O-Phospho-L-serine => L-Serine. O-Phospho-L-serine + H2O <=> L-Serine + Orthophosphate (R00582, EC 3.1.3.3). Catalysed by phosphoserine phosphatase: 128159643.

[Reaction sequence 2]
1) Choline => Betaine aldehyde. Choline + Acceptor <=> Betaine aldehyde + Reduced acceptor (R01025, EC 1.1.99.1). Catalysed by choline dehydrogenase: 128189160, 128188669.
2) Betaine aldehyde => Betaine. Betaine aldehyde + NAD+ + H2O <=> Betaine + NADH + 2 H+ (R02565, EC 1.2.1.8). Catalysed by aldehyde dehydrogenase family 7 member A1: 128178367. Alternatively: Betaine aldehyde + NADP+ + H2O <=> Betaine + NADPH + 2 H+ (R02566, EC 1.2.1.8). Catalysed by aldehyde dehydrogenase family 7 member A1: 128178367.

[Reaction sequence 3]
1) Glycine + Lipoylprotein <=> [Protein]-S8-aminomethyldihydrolipoyllysine + CO2 (R03425, EC 1.4.4.2). Catalysed by glycine cleavage system P protein (glycine dehydrogenase): 128166587.
2) [Protein]-S8-aminomethyldihydrolipoyllysine + Tetrahydrofolate <=> Dihydrolipoylprotein + 5,10-Methylenetetrahydrofolate + Ammonia (R04125, EC 2.1.2.10). Catalysed by glycine cleavage system T protein (aminomethyltransferase): 128161643.
3) Dihydrolipoylprotein => Lipoylprotein. Dihydrolipoylprotein + NAD+ <=> Lipoylprotein + NADH + H+ (R03815, EC 1.8.1.4). Catalysed by dihydrolipoyl dehydrogenase: 128159442.
4) From the substrate of step 2: Glycine + Tetrahydrofolate => Ammonia + 5,10-Methylenetetrahydrofolate. Glycine + Tetrahydrofolate + NAD+ <=> 5,10-Methylenetetrahydrofolate + Ammonia + CO2 + NADH + H+ (R01221, EC 1.4.1.27). Catalysed by glycine cleavage system P protein (glycine dehydrogenase): 128166587; dihydrolipoyl dehydrogenase: 128159442; glycine cleavage system T protein (aminomethyltransferase): 128161643; glycine cleavage system H protein: 128187300.

[Reaction sequence 4]
1) L-Serine + L-Homocysteine => L-Cystathionine. L-Serine + L-Homocysteine <=> L-Cystathionine + H2O (R01290, EC 4.2.1.22). Catalysed by cystathionine beta-synthase: 128192466.
2) L-Cystathionine <=> L-Cysteine. L-Cystathionine + H2O <=> L-Cysteine + Ammonia + 2-Oxobutanoate (R01001, EC 4.4.1.1). Catalysed by cystathionine gamma-lyase: 128167913.

[Reaction sequence 5 (genes listed for only part of it)]
1) Betaine => N,N-Dimethylglycine. Reaction R13016. No gene is listed for this step.
2) N,N-Dimethylglycine => Sarcosine. Reaction R01564 or R01565 or R13028. No gene is listed for this step.
3) Sarcosine => Glycine. Sarcosine + H2O + Oxygen <=> Glycine + Formaldehyde + Hydrogen peroxide (R00610, EC 1.5.3.1). Catalysed by sarcosine oxidase / L-pipecolate oxidase: 128161241, 128161242, 128177180, 128177477.
4) Glycine <=> L-Serine. 5,10-Methylenetetrahydrofolate + Glycine + H2O <=> Tetrahydrofolate + L-Serine (R00945, EC 2.1.2.1). Catalysed by glycine hydroxymethyltransferase: 128166375, 128182347.
5) L-Serine => Pyruvate. L-Serine <=> Pyruvate + Ammonia (R00220, EC 4.3.1.17, 4.3.1.19). Catalysed by threonine dehydratase: 128164603; L-serine/L-threonine ammonia-lyase: 128189877, 128189878.

[Further reactions]
  Betaine => N,N-Dimethylglycine. Betaine + L-Homocysteine <=> N,N-Dimethylglycine + L-Methionine (R02821, EC 2.1.1.5). Catalysed by betaine-homocysteine S-methyltransferase: 128159878, 128184450.
  L-Threonine <=> Glycine. L-Threonine <=> Glycine + Acetaldehyde (R00751, EC 4.1.2.48). Catalysed by threonine aldolase: 128165308.
  Glycine => Glyoxylate. Glycine + H2O + Oxygen <=> Glyoxylate + Ammonia + Hydrogen peroxide (R00366, EC 1.4.3.3). Catalysed by D-amino-acid oxidase: 128160681, 128168372.
  Glycine <=> L-2-Amino-3-oxobutanoic acid. Acetyl-CoA + Glycine <=> CoA + L-2-Amino-3-oxobutanoic acid (R00371, EC 2.3.1.29). Catalysed by glycine C-acetyltransferase: 128163599.
  Aminoacetone => Methylglyoxal. Aminoacetone + H2O + Oxygen <=> Methylglyoxal + Ammonia + Hydrogen peroxide (R02529, EC 1.4.3.21, 1.4.3.4). Catalysed by monoamine oxidase: 128164970, 128180903, 128180904, 128175522; primary-amine oxidase: 128163752, 128192286, 128185606.
  Glycine <=> Glyoxylate. Glycine + 2-Oxoglutarate <=> Glyoxylate + L-Glutamate (R00372, EC 2.6.1.44). Catalysed by alanine-glyoxylate transaminase / (R)-3-amino-2-methylpropionate-pyruvate transaminase: 128188489; alanine-glyoxylate transaminase / serine-glyoxylate transaminase / serine-pyruvate transaminase: 128187009.
  Glycine => 5-Aminolevulinate. Succinyl-CoA + Glycine <=> 5-Aminolevulinate + CoA + CO2 (R00830, EC 2.3.1.37). Catalysed by 5-aminolevulinate synthase: 128159595.
  Glycine <=> L-Allothreonine. L-Allothreonine <=> Glycine + Acetaldehyde (R06171, EC 4.1.2.48). Catalysed by threonine aldolase: 128165308.
  L-Threonine => 2-Oxobutanoate. L-Threonine <=> 2-Oxobutanoate + Ammonia (R00996, EC 4.3.1.19). Catalysed by threonine dehydratase: 128164603; L-serine/L-threonine ammonia-lyase: 128189877, 128189878.
  L-Threonine => L-2-Amino-3-oxobutanoic acid. L-Threonine + NAD+ <=> L-2-Amino-3-oxobutanoic acid + NADH + H+ (R01465, EC 1.1.1.103). Catalysed by threonine 3-dehydrogenase: 128164600.
  L-Serine <=> Hydroxypyruvate. L-Serine + Pyruvate <=> Hydroxypyruvate + L-Alanine (R00585, EC 2.6.1.51). Catalysed by alanine-glyoxylate transaminase / serine-glyoxylate transaminase / serine-pyruvate transaminase: 128187009.
  L-Serine <=> Glycine. L-Serine + Glyoxylate <=> Hydroxypyruvate + Glycine (R00588, EC 2.6.1.45). Catalysed by alanine-glyoxylate transaminase / serine-glyoxylate transaminase / serine-pyruvate transaminase: 128187009.
  D-Serine <=> Pyruvate. D-Serine <=> Pyruvate + Ammonia (R00221, EC 4.3.1.18). Catalysed by D-serine ammonia-lyase: 128155984.
  L-Serine => L-Cysteine. L-Serine + Hydrogen sulfide <=> L-Cysteine + H2O (R00891, EC 4.2.1.22). Catalysed by cystathionine beta-synthase: 128192466.
  D-Glycerate <=> Hydroxypyruvate. D-Glycerate + NAD+ <=> Hydroxypyruvate + NADH + H+ (R01388, EC 1.1.1.81). Catalysed by glyoxylate/hydroxypyruvate reductase: 128189585, 128189587, 128193209, 128155247.
  D-Glycerate <=> Hydroxypyruvate. D-Glycerate + NADP+ <=> Hydroxypyruvate + NADPH + H+ (R01392, EC 1.1.1.79, 1.1.1.81). Catalysed by glyoxylate/hydroxypyruvate reductase: 128189585, 128189587, 128193209, 128155247.
  D-Glycerate => 2-Phospho-D-glycerate. D-Glycerate + ATP <=> 2-Phospho-D-glycerate + ADP (R08572, EC 2.7.1.165). Catalysed by glycerate 2-kinase: 128159378.
  2-Phospho-D-glycerate <=> 3-Phospho-D-glycerate (R01518, EC 5.4.2.11). Catalysed by 2,3-bisphosphoglycerate-dependent phosphoglycerate mutase: 128180855.

This pathway is Glycine, serine and threonine metabolism - Magallana angulata (Portugese oyster).
KEGG pathway canu00260
Class: Metabolism > Amino acid metabolism

[Modules complete in this genome]
  Serine biosynthesis, glycerate-3P => serine (M00020)
  Cysteine biosynthesis, homocysteine + serine => cysteine (M00338)
  Betaine biosynthesis, choline => betaine (M00555)
  Glycine cleavage system (M00621)
